RNA biosynthesis > RNA polymerase II-dependent transcription > transcription co-activation > MEDIATOR complex > middle module
Brassica oleracea, MapMan bin assignment (PLAZA 5.0)

Identifier: 15.3.4.4.2
Parent bin: RNA biosynthesis > RNA polymerase II-dependent transcription > transcription co-activation > MEDIATOR complex
Child terms with annotated genes: RNA biosynthesis > RNA polymerase II-dependent transcription > transcription co-activation > MEDIATOR complex > middle module > component MED4 (2); RNA biosynthesis > RNA polymerase II-dependent transcription > transcription co-activation > MEDIATOR complex > middle module > component MED7 (2); RNA biosynthesis > RNA polymerase II-dependent transcription > transcription co-activation > MEDIATOR complex > middle module > component MED9 (3); RNA biosynthesis > RNA polymerase II-dependent transcription > transcription co-activation > MEDIATOR complex > middle module > component MED10 (1); RNA biosynthesis > RNA polymerase II-dependent transcription > transcription co-activation > MEDIATOR complex > middle module > component MED21 (3); RNA biosynthesis > RNA polymerase II-dependent transcription > transcription co-activation > MEDIATOR complex > middle module > component MED31 (2)

RNA biosynthesis > RNA polymerase II-dependent transcription > transcription co-activation > MEDIATOR complex > middle module > component MED4 (2):
BolC3t12680H, BolC9t60115H

RNA biosynthesis > RNA polymerase II-dependent transcription > transcription co-activation > MEDIATOR complex > middle module > component MED7 (2):
- BolC2t06089H
- BolC9t60086H

RNA biosynthesis > RNA polymerase II-dependent transcription > transcription co-activation > MEDIATOR complex > middle module > component MED9 (3):
- BolC3t21536H
- BolC6t36770H
- BolC7t42095H

RNA biosynthesis > RNA polymerase II-dependent transcription > transcription co-activation > MEDIATOR complex > middle module > component MED10 (1):
BolC7t42467H

RNA biosynthesis > RNA polymerase II-dependent transcription > transcription co-activation > MEDIATOR complex > middle module > component MED21 (3):
- BolC2t10033H
- BolC5t33302H
- BolC9t56147H

RNA biosynthesis > RNA polymerase II-dependent transcription > transcription co-activation > MEDIATOR complex > middle module > component MED31 (2):
- BolC9t58480H
- BolC2t06995H
